Organism: Homo sapiens
Evidence: text mining, prediction, high-throughput screens or automatic expansion of pathway diagrams; not curated as such by hand

Text-mined or predicted regulation:
Transcription factors without a cited paper, each regulates transcription of [this gene product]: CEBPA, CTCF, E2F1, ETS1, FOXA1, GATA2, GATA3, HNF4A, STAT1, TFAP2C [PAZAR, DoRothEA confidence D]

Target: PTGR2
Identifier: Q8N8N7
Protein name: Prostaglandin reductase 2